# Sphingolipid metabolism - Streptomyces huasconensis
KEGG pathway shk00600
Organism: Streptomyces huasconensis (Prokaryotes > Bacteria > Actinomycetota > Streptomyces)
Projected from a reference pathway through KEGG orthologs, so not all of it need apply to this organism.
Class: Metabolism > Lipid metabolism

## Reactions
Digalactosylceramide => Galactosylceramide. Digalactosylceramide + H2O <=> Galactosylceramide + D-Galactose (R04019, EC 3.2.1.22). Catalysed by alpha-galactosidase: J2N69_32890, J2N69_04065.
Lactosylceramide => Glucosylceramide. Lactosylceramide + H2O <=> Glucosylceramide + D-Galactose (R03355, EC 3.2.1.23). Catalysed by beta-galactosidase: J2N69_29810.
Gangliotriaosylceramide-II3 sulfate => Lactosylceramide sulfate. Gangliotriaosylceramide-II3 sulfate + H2O <=> Lactosylceramide sulfate + N-Acetyl-D-galactosamine (R12963, EC 3.2.1.52). Catalysed by hexosaminidase: J2N69_12655, J2N69_13535, J2N69_22825.
GM4 => Galactosylceramide. Galactosylceramide + N-Acetylneuraminate <=> GM4 + H2O (R04018, EC 3.2.1.18). Catalysed by sialidase-1: J2N69_32010, J2N69_09830.
Globoside => alpha-D-Galactosyl-(1->4)-beta-D-galactosyl-(1->4)-beta-D-glucosyl-(1<->1)-ceramide. alpha-D-Galactosyl-(1->4)-beta-D-galactosyl-(1->4)-beta-D-glucosyl-(1<->1)-ceramide + N-Acetyl-D-galactosamine <=> Globoside + H2O (R04184, EC 3.2.1.52). Catalysed by hexosaminidase: J2N69_12655, J2N69_13535, J2N69_22825.
alpha-D-Galactosyl-(1->4)-beta-D-galactosyl-(1->4)-beta-D-glucosyl-(1<->1)-ceramide => Lactosylceramide. alpha-D-Galactosyl-(1->4)-beta-D-galactosyl-(1->4)-beta-D-glucosyl-(1<->1)-ceramide + H2O <=> D-Galactose + Lactosylceramide (R03618, EC 3.2.1.22). Catalysed by alpha-galactosidase: J2N69_32890, J2N69_04065.
N-Acetyl-D-galactosaminyl-(N-acetylneuraminyl)-D-galactosyl-D-glucosylceramide => GM3. N-Acetyl-D-galactosaminyl-(N-acetylneuraminyl)-D-galactosyl-D-glucosylceramide + H2O <=> GM3 + N-Acetyl-D-galactosamine (R04586, EC 3.2.1.52). Catalysed by hexosaminidase: J2N69_12655, J2N69_13535, J2N69_22825.
GM3 => Lactosylceramide. Lactosylceramide + N-Acetylneuraminate <=> GM3 + H2O (R03491, EC 3.2.1.18). Catalysed by sialidase-1: J2N69_32010, J2N69_09830.
GA2 => Lactosylceramide. GA2 + H2O <=> Lactosylceramide + N-Acetyl-D-galactosamine (R03492, EC 3.2.1.52). Catalysed by hexosaminidase: J2N69_12655, J2N69_13535, J2N69_22825.
